# Peptidoglycan biosynthesis - Sphingomonas alpina
KEGG pathway spap00550
Organism: Sphingomonas alpina (Prokaryotes > Bacteria > Alphaproteobacteria > Sphingomonas)
Projected from a reference pathway through KEGG orthologs, so not all of it need apply to this organism.
Class: Metabolism > Glycan biosynthesis and metabolism

[Reactions]
- UDP-N-acetyl-alpha-D-glucosamine => UDP-N-acetyl-3-(1-carboxyvinyl)-D-glucosamine. Phosphoenolpyruvate + UDP-N-acetyl-alpha-D-glucosamine <=> UDP-N-acetyl-3-(1-carboxyvinyl)-D-glucosamine + Orthophosphate (R00660, EC 2.5.1.7). Catalysed by UDP-N-acetylglucosamine 1-carboxyvinyltransferase: murA (H3Z74_22535).
- UDP-N-acetyl-3-(1-carboxyvinyl)-D-glucosamine => UDP-N-acetylmuramate. UDP-N-acetylmuramate + NAD+ <=> UDP-N-acetyl-3-(1-carboxyvinyl)-D-glucosamine + NADH + H+ (R03191, EC 1.3.1.98). Catalysed by UDP-N-acetylmuramate dehydrogenase: murB (H3Z74_04735).
- UDP-N-acetylmuramate => UDP-N-acetylmuramoyl-L-alanine. ATP + UDP-N-acetylmuramate + L-Alanine <=> ADP + Orthophosphate + UDP-N-acetylmuramoyl-L-alanine (R03193, EC 6.3.2.8). Catalysed by UDP-N-acetylmuramate--alanine ligase: H3Z74_01610, H3Z74_04730.
- UDP-N-acetylmuramoyl-L-alanine => UDP-N-acetylmuramoyl-L-alanyl-D-glutamate. ATP + UDP-N-acetylmuramoyl-L-alanine + D-Glutamate <=> ADP + Orthophosphate + UDP-N-acetylmuramoyl-L-alanyl-D-glutamate (R02783, EC 6.3.2.9). Catalysed by UDP-N-acetylmuramoylalanine--D-glutamate ligase: H3Z74_04715.
- UDP-N-acetylmuramoyl-L-alanyl-gamma-D-glutamyl-L-lysine + D-Alanyl-D-alanine => UDPMurNAc(oyl-L-Ala-D-gamma-Glu-L-Lys-D-Ala-D-Ala). ATP + UDP-N-acetylmuramoyl-L-alanyl-gamma-D-glutamyl-L-lysine + D-Alanyl-D-alanine <=> ADP + Orthophosphate + UDPMurNAc(oyl-L-Ala-D-gamma-Glu-L-Lys-D-Ala-D-Ala) (R04573, EC 6.3.2.10). Catalysed by UDP-N-acetylmuramoyl-tripeptide--D-alanyl-D-alanine ligase: H3Z74_04705.
- UDPMurNAc(oyl-L-Ala-D-gamma-Glu-L-Lys-D-Ala-D-Ala) + di-trans,poly-cis-Undecaprenyl phosphate => MurAc(oyl-L-Ala-D-gamma-Glu-L-Lys-D-Ala-D-Ala)-diphospho-undecaprenol. UDPMurNAc(oyl-L-Ala-D-gamma-Glu-L-Lys-D-Ala-D-Ala) + di-trans,poly-cis-Undecaprenyl phosphate <=> UMP + MurAc(oyl-L-Ala-D-gamma-Glu-L-Lys-D-Ala-D-Ala)-diphospho-undecaprenol (R05629, EC 2.7.8.13). Catalysed by phospho-N-acetylmuramoyl-pentapeptide-transferase: H3Z74_04710.
- MurAc(oyl-L-Ala-D-gamma-Glu-L-Lys-D-Ala-D-Ala)-diphospho-undecaprenol => Undecaprenyl-diphospho-N-acetylmuramoyl-(N-acetylglucosamine)-L-alanyl-gamma-D-glutamyl-L-lysyl-D-alanyl-D-alanine. MurAc(oyl-L-Ala-D-gamma-Glu-L-Lys-D-Ala-D-Ala)-diphospho-undecaprenol + UDP-N-acetyl-alpha-D-glucosamine <=> Undecaprenyl-diphospho-N-acetylmuramoyl-(N-acetylglucosamine)-L-alanyl-gamma-D-glutamyl-L-lysyl-D-alanyl-D-alanine + UDP (R05662, EC 2.4.1.227). Catalysed by UDP-N-acetylglucosamine--N-acetylmuramyl-(pentapeptide) pyrophosphoryl-undecaprenol N-acetylglucosamine transferase: murG (H3Z74_04725).
- UDP-N-acetylmuramoyl-L-alanyl-D-glutamate => UDP-N-acetylmuramoyl-L-alanyl-gamma-D-glutamyl-meso-2,6-diaminopimelate. ATP + UDP-N-acetylmuramoyl-L-alanyl-D-glutamate + meso-2,6-Diaminoheptanedioate <=> ADP + Orthophosphate + UDP-N-acetylmuramoyl-L-alanyl-gamma-D-glutamyl-meso-2,6-diaminopimelate (R02788, EC 6.3.2.13). Catalysed by UDP-N-acetylmuramoyl-L-alanyl-D-glutamate--2,6-diaminopimelate ligase: H3Z74_04700.
- UDP-N-acetylmuramoyl-L-alanyl-gamma-D-glutamyl-meso-2,6-diaminopimelate + D-Alanyl-D-alanine => UDP-N-acetylmuramoyl-L-alanyl-D-glutamyl-6-carboxy-L-lysyl-D-alanyl-D-alanine. ATP + UDP-N-acetylmuramoyl-L-alanyl-gamma-D-glutamyl-meso-2,6-diaminopimelate + D-Alanyl-D-alanine <=> ADP + Orthophosphate + UDP-N-acetylmuramoyl-L-alanyl-D-glutamyl-6-carboxy-L-lysyl-D-alanyl-D-alanine (R04617, EC 6.3.2.10). Catalysed by UDP-N-acetylmuramoyl-tripeptide--D-alanyl-D-alanine ligase: H3Z74_04705.
- UDP-N-acetylmuramoyl-L-alanyl-D-glutamyl-6-carboxy-L-lysyl-D-alanyl-D-alanine + di-trans,poly-cis-Undecaprenyl phosphate => Undecaprenyl-diphospho-N-acetylmuramoyl-L-alanyl-D-glutamyl-meso-2,6-diaminopimeloyl-D-alanyl-D-alanine. UDP-N-acetylmuramoyl-L-alanyl-D-glutamyl-6-carboxy-L-lysyl-D-alanyl-D-alanine + di-trans,poly-cis-Undecaprenyl phosphate <=> UMP + Undecaprenyl-diphospho-N-acetylmuramoyl-L-alanyl-D-glutamyl-meso-2,6-diaminopimeloyl-D-alanyl-D-alanine (R05630, EC 2.7.8.13). Catalysed by phospho-N-acetylmuramoyl-pentapeptide-transferase: H3Z74_04710.
- Undecaprenyl-diphospho-N-acetylmuramoyl-L-alanyl-D-glutamyl-meso-2,6-diaminopimeloyl-D-alanyl-D-alanine => Undecaprenyl-diphospho-N-acetylmuramoyl-(N-acetylglucosamine)-L-alanyl-D-glutamyl-meso-2,6-diaminopimeloyl-D-alanyl-D-alanine. Undecaprenyl-diphospho-N-acetylmuramoyl-L-alanyl-D-glutamyl-meso-2,6-diaminopimeloyl-D-alanyl-D-alanine + UDP-N-acetyl-alpha-D-glucosamine <=> Undecaprenyl-diphospho-N-acetylmuramoyl-(N-acetylglucosamine)-L-alanyl-D-glutamyl-meso-2,6-diaminopimeloyl-D-alanyl-D-alanine + UDP (R05032, EC 2.4.1.227). Catalysed by UDP-N-acetylglucosamine--N-acetylmuramyl-(pentapeptide) pyrophosphoryl-undecaprenol N-acetylglucosamine transferase: murG.
- UDP-N-acetyl-3-(1-carboxyvinyl)-D-glucosamine => UDP-N-acetylmuramate. UDP-N-acetylmuramate + NADP+ <=> UDP-N-acetyl-3-(1-carboxyvinyl)-D-glucosamine + NADPH + H+ (R03192, EC 1.3.1.98). Catalysed by UDP-N-acetylmuramate dehydrogenase: murB.
- D-Alanine <=> D-Alanyl-D-alanine. ATP + 2 D-Alanine <=> ADP + Orthophosphate + D-Alanyl-D-alanine (R01150, EC 6.3.2.4). Catalysed by D-alanine-D-alanine ligase: H3Z74_04740.
- di-trans,poly-cis-Undecaprenol => di-trans,poly-cis-Undecaprenyl phosphate. ATP + di-trans,poly-cis-Undecaprenol <=> ADP + di-trans,poly-cis-Undecaprenyl phosphate (R05626, EC 2.7.1.66). Catalysed by undecaprenol kinase: H3Z74_09960.
- trans,trans-Farnesyl diphosphate => di-trans,poly-cis-Undecaprenyl diphosphate. trans,trans-Farnesyl diphosphate + 8 Isopentenyl diphosphate <=> di-trans,poly-cis-Undecaprenyl diphosphate + 8 Diphosphate (R06447, EC 2.5.1.31). Catalysed by undecaprenyl diphosphate synthase: H3Z74_09230.
- di-trans,poly-cis-Undecaprenyl diphosphate => di-trans,poly-cis-Undecaprenyl phosphate. di-trans,poly-cis-Undecaprenyl diphosphate + H2O <=> di-trans,poly-cis-Undecaprenyl phosphate + Orthophosphate (R05627, EC 3.6.1.27). Catalysed by undecaprenyl-diphosphatase: H3Z74_23930.

[Other genes on the map]
- mtgA (H3Z74_07380): monofunctional biosynthetic peptidoglycan transglycosylase [K03814; EC 2.4.99.28]
- H3Z74_15460: transglycosylase domain-containing protein [K05366; EC 2.4.99.28, 3.4.16.4]
- H3Z74_19830: PBP1A family penicillin-binding protein [K05366; EC 2.4.99.28, 3.4.16.4]
- H3Z74_20595: PBP1A family penicillin-binding protein [K05366; EC 2.4.99.28, 3.4.16.4]
- pbpC (H3Z74_20485): penicillin-binding protein 1C [K05367; EC 2.4.99.28]
- H3Z74_04720: cell division protein FtsW [K03588; EC 2.4.99.28]
- rodA (H3Z74_08455): rod shape-determining protein RodA [K05837; EC 2.4.99.28]
- mrdA (H3Z74_08460): penicillin-binding protein 2 [K05515; EC 3.4.16.4]
- H3Z74_09150: D-alanyl-D-alanine carboxypeptidase [K07258; EC 3.4.16.4]
- dacB (H3Z74_05250): D-alanyl-D-alanine carboxypeptidase/D-alanyl-D-alanine-endopeptidase [K07259; EC 3.4.16.4, 3.4.21.-]
- H3Z74_11390: M15 family metallopeptidase [K07260; EC 3.4.17.14]
